Pyridoxal 5'-phosphate biosynthesis in Sinomonas atrocyanea

Class: Cofactor biosynthesis. Proteins placed by automatic annotation (unreviewed entries).

Member: pyridoxal 5'-phosphate synthase (glutamine hydrolyzing) (EC 4.3.3.6). Genes: pdxS (SA2016_2200, A0A127A0B2)
  aldehydo-D-ribose 5-phosphate + D-glyceraldehyde 3-phosphate + L-glutamine = pyridoxal 5'-phosphate + L-glutamate + phosphate + 3 H2O + H(+) [RHEA:31507]
Member: pyridoxal 5'-phosphate synthase (glutamine hydrolyzing) (EC 4.3.3.6); glutaminase (EC 3.5.1.2). Genes: pdxT (SA2016_2177, A0A127A159)
  aldehydo-D-ribose 5-phosphate + D-glyceraldehyde 3-phosphate + L-glutamine = pyridoxal 5'-phosphate + L-glutamate + phosphate + 3 H2O + H(+) [RHEA:31507]
  L-glutamine + H2O = L-glutamate + NH4(+) [RHEA:15889]
